GTF3C2
Organism: Homo sapiens
Evidence: text mining, prediction, high-throughput screens or automatic expansion of pathway diagrams; not curated as such by hand
Identifier: Q8WUA4
Protein name: General transcription factor 3C polypeptide 2

Text-mined or predicted regulation:
- E2F4 (Transcription factor E2F4) regulates transcription of GTF3C2 [HTRIdb, PAZAR, DoRothEA confidence D; PMID 17531812]
- Transcription factors without a cited paper, each regulates transcription of GTF3C2: BRF2, SREBF1 [ReMap, DoRothEA confidence D]; EGR1, ETS1, FOXA1, HNF4A, MITF, RUNX1, STAT1 [PAZAR, DoRothEA confidence D]; MYC [ENCODE-proximal]